# Solute transport > carrier-mediated transport > MFS superfamily > SP family > inositol transporter (INT)

Organism: Brassica oleracea
Source: MapMan bin assignment (PLAZA 5.0)

Genes assigned to this bin (6):
BolC1t02577H, BolC4t28539H, BolC4t27949H, BolC3t19904H, BolC4t22073H, BolC7t45316H

Identifier: 24.2.2.1.3
Parent bin: Solute transport > carrier-mediated transport > MFS superfamily > SP family
